# Sulfur relay system - Streptomyces decoyicus
KEGG pathway sdw04122
Organism: Streptomyces decoyicus (Prokaryotes > Bacteria > Actinomycetota > Streptomyces)
Projected from a reference pathway through KEGG orthologs, so not all of it need apply to this organism.
Class: Genetic Information Processing > Folding, sorting and degradation

[Interactions and regulation (reference wiring, genes placed by orthology)]
- K7C20_25905 [iscS]/K7C20_10235 [iscS] activates K7C20_21485 [TST]/K7C20_27625 [TST].
- K7C20_21500 [moaD]/K7C20_22005 [moaD]/K7C20_13815 [moaD] binds moeZ.
- K7C20_21500 [moaD]/K7C20_22005 [moaD]/K7C20_13815 [moaD] activates K7C20_24570 [MOCS2B].
- K7C20_25905 [iscS]/K7C20_10235 [iscS] activates moeZ.

[Genes]
- K7C20_25905: cysteine desulfurase [K04487; EC 2.8.1.7]
- K7C20_10235: aminotransferase class V-fold PLP-dependent enzyme [K04487; EC 2.8.1.7]
- K7C20_21485: sulfurtransferase [K01011; EC 2.8.1.1, 2.8.1.2]
- K7C20_27625: sulfurtransferase [K01011; EC 2.8.1.1, 2.8.1.2]
- mnmA (K7C20_25915): tRNA 2-thiouridine(34) synthase MnmA [K00566; EC 2.8.1.13]
- K7C20_24570: molybdenum cofactor biosynthesis protein MoaE [K03635; EC 2.8.1.12]
- moaA (K7C20_08615): GTP 3',8-cyclase MoaA [K03639; EC 4.1.99.22]
- K7C20_21500: MoaD/ThiS family protein [K03636]
- K7C20_22005: MoaD/ThiS family protein [K03636]
- K7C20_13815: MoaD/ThiS family protein [K03636]
- moeZ (K7C20_24460): adenylyltransferase/sulfurtransferase MoeZ [K21147; EC 2.7.7.80, 2.7.7.-, 2.8.1.11, 2.8.1.-]
- moaC (K7C20_15590): cyclic pyranopterin monophosphate synthase MoaC [K03637; EC 4.6.1.17]
- thiS (K7C20_10020): sulfur carrier protein ThiS [K03154]
- K7C20_13810: cysteine synthase [K21148; EC 2.5.1.113]
- K7C20_13825: M67 family metallopeptidase [K21140; EC 3.13.1.6]
